RNA biosynthesis > RNA polymerase II-dependent transcription > transcription co-activation > TAF module shared with SAGA/TFIId complexes > component TAF9
Durio zibethinus, MapMan bin assignment (PLAZA 5.0)

Identifier: 15.3.4.1.3
Parent bin: RNA biosynthesis > RNA polymerase II-dependent transcription > transcription co-activation > TAF module shared with SAGA/TFIId complexes

Genes assigned to this bin (2):
- Duzib160G0511
- Duzib235G1272
